KBase model GCF_001023575.1: Glycolysis / Gluconeogenesis
Organism: Actinobacteria bacterium IMCC26256
17 reactions and 22 genes.
The model file names no subsystems; reactions are grouped by the subsystem or pathway that their identifiers have in BiGG, VMH, KEGG or MetaCyc, so a group may be only a fragment of its pathway.

- NAD + Phosphate + Glyceraldehyde3-phosphate <-> NADH + H+ + 1,3-Bisphospho-D-glycerate in the cytosol. D-Glyceraldehyde-3-phosphate:NAD+ oxidoreductase(phosphorylating) (EC 1.2.1.12, 1.2.1.59), encoded by IMCC26256_RS06040.
- ATP + 3-Phosphoglycerate <-> ADP + 1,3-Bisphospho-D-glycerate in the cytosol. ATP:3-phospho-D-glycerate 1-phosphotransferase (EC 2.7.2.3), encoded by IMCC26256_RS06035.
- H2O + 1,3-Bisphospho-D-glycerate -> Phosphate + H+ + 3-Phosphoglycerate in the cytosol. 3-Phospho-D-glyceroyl phosphate phosphohydrolase (EC 3.6.1.7), encoded by IMCC26256_RS03820.
- 2-Phospho-D-glycerate <-> 3-Phosphoglycerate in the cytosol. 2-Phospho-D-glycerate 2,3-phosphomutase (EC 5.4.2.1, 5.4.2.11, 5.4.2.12), encoded by IMCC26256_RS06490.
- Oxaloacetate + GTP -> CO2 + GDP + Phosphoenolpyruvate in the cytosol. GTP:oxaloacetate carboxy-lyase (adding GTP;phosphoenolpyruvate-forming) (EC 4.1.1.32), encoded by IMCC26256_RS03755.
- 2-Phospho-D-glycerate <-> H2O + Phosphoenolpyruvate in the cytosol. 2-phospho-D-glycerate hydro-lyase (phosphoenolpyruvate-forming) (EC 4.2.1.11), encoded by IMCC26256_RS01960.
- NAD + L-Lactate <-> NADH + Pyruvate + H+ in the cytosol. (S)-Lactate:NAD+ oxidoreductase (EC 1.1.1.27), encoded by IMCC26256_RS02455.
- Pyruvate + TPP + H+ -> CO2 + 2-Hydroxyethyl-ThPP in the cytosol. pyruvate:thiamin diphosphate acetaldehydetransferase (decarboxylating) (EC 1.2.4.1, 2.2.1.6, 4.1.1.1), encoded by (IMCC26256_RS09400 and IMCC26256_RS09405) or IMCC26256_RS06280.
- Lipoamide + 2-Hydroxyethyl-ThPP <-> TPP + S-Acetyldihydrolipoamide in the cytosol. 2-(alpha-Hydroxyethyl)thiamine diphosphate:lipoamide (EC 1.2.4.1), encoded by IMCC26256_RS06280.
- Glyceraldehyde3-phosphate <-> Glycerone-phosphate in the cytosol. D-glyceraldehyde-3-phosphate aldose-ketose-isomerase (EC 5.3.1.1), encoded by IMCC26256_RS06030.
- ATP + beta-D-Glucose <-> ADP + H+ + beta-D-Glucose 6-phosphate in the cytosol. ATP:beta-D-glucose 6-phosphotransferase (EC 2.7.1.1, 2.7.1.2), encoded by IMCC26256_RS04500.
- beta-D-Glucose 6-phosphate <-> D-fructose-6-phosphate in the cytosol. beta-D-Glucose 6-phosphate ketol-isomerase (EC 5.3.1.9), encoded by IMCC26256_RS08075 or IMCC26256_RS00425.
- D-glucose-6-phosphate <-> beta-D-Glucose 6-phosphate in the cytosol. alpha-D-Glucose 6-phosphate ketol-isomerase (EC 5.1.3.15, 5.3.1.9), encoded by IMCC26256_RS00425.
- NAD + Ethanol <-> NADH + H+ + Acetaldehyde in the cytosol. Ethanol:NAD+ oxidoreductase (EC 1.1.1.1, 1.1.1.71), encoded by IMCC26256_RS08840.
- H2O + NAD + Acetaldehyde -> NADH + Acetate + 2 H+ in the cytosol. Acetaldehyde:NAD+ oxidoreductase (EC 1.2.1.3, 1.2.1.5), encoded by IMCC26256_RS03195 and IMCC26256_RS08620 and IMCC26256_RS06630 and IMCC26256_RS06865 and IMCC26256_RS00115 and IMCC26256_RS04410.
- ATP + CoA + Acetate <-> PPi + AMP + Acetyl-CoA + H+ in the cytosol. Acetate:CoA ligase (AMP-forming) (EC 6.2.1.1), encoded by IMCC26256_RS10750.
- D-glucose-6-phosphate -> Glucose-1-phosphate in the cytosol. alpha-D-Glucose 1-phosphate 1,6-phosphomutase (EC 5.4.2.2, 5.4.2.5), no gene assigned.